RNA biosynthesis > organelle machinery > RNA polymerase activities > plastid-encoded RNA polymerase (PEP) complex > essential co-factor components > component PAP5/TAC12
Saccharum spontaneum, MapMan bin assignment (PLAZA 5.0)

Identifier: 15.6.1.2.2.5
Parent bin: RNA biosynthesis > organelle machinery > RNA polymerase activities > plastid-encoded RNA polymerase (PEP) complex > essential co-factor components

Genes assigned to this bin (3):
- Sspon.03G0040640-1C
- Sspon.03G0040640-1T
- Sspon.03G0040640-2D
